# Bifidobacterium breve NRBB02

Carbohydrate-active enzymes of this genome, by CAZy family (locus or protein name [GenBank protein]).
Taxonomy ID: 1685
Lineage: cellular organisms; Bacteria; Bacillati; Actinomycetota; Actinomycetes; Bifidobacteriales; Bifidobacteriaceae; Bifidobacterium
Glycoside Hydrolases (GH) in 34 proteins; GlycosylTransferases (GT) in 15 proteins; Carbohydrate Esterases (CE) in 2 proteins; Carbohydrate-Binding Modules (CBM) in 6 proteins

GH1
  NRBB02_1647 [AUD69738.1]
GH2
  NRBB02_0010 [AUD68146.1]
  NRBB02_1537 [AUD69631.1]
GH3
  NRBB02_0754 [AUD68868.1]
  NRBB02_1466 [AUD69560.1]
  NRBB02_1152 [AUD69253.1]
  NRBB02_1907 [AUD69990.1]
  NRBB02_1903 [AUD69986.1]
  NRBB02_1442 [AUD69536.1]
GH5
  NRBB02_1449 [AUD69543.1]
GH13
  NRBB02_0029 (fragment) [AUD68164.1]
  NRBB02_0028 (fragment) [AUD68163.1]
  NRBB02_0127 [AUD68258.1]
  NRBB02_0121 [AUD68252.1]
  NRBB02_0575 [AUD68695.1]
  NRBB02_1860 [AUD69945.1]
  NRBB02_0133 (fragment) [AUD68264.1]
GH13+CBM25+CBM41+CBM41+CBM48+GH13
  NRBB02_0140 [AUD68271.1]
GH31
  NRBB02_0025 [AUD68160.1]
GH32
  NRBB02_1335 [AUD69435.1]
GH36
  NRBB02_1865 [AUD69950.1]
GH38
  NRBB02_1157 [AUD69258.1]
  NRBB02_1158 [AUD69259.1]
GH43
  NRBB02_1820 [AUD69905.1]
GH53+CBM61
  NRBB02_0445 [AUD68569.1]
GH78
  NRBB02_1454 [AUD69548.1]
GH85
  NRBB02_1148 [AUD69251.1]
GH95
  NRBB02_1298 [AUD69398.1]
GH125
  NRBB02_1143 [AUD69246.1]
GH127
  NRBB02_0259 (fragment) [AUD68386.1]
GH172
  NRBB02_0038 [AUD68172.1]
GH176
  NRBB02_1763 [AUD69851.1]
GH184
  NRBB02_0891 [AUD69003.1]
GT2
  NRBB02_0247 [AUD68374.1]
  NRBB02_1896 [AUD69980.1]
  NRBB02_1531 [AUD69625.1]
  NRBB02_1801 [AUD69887.1]
  NRBB02_1787 [AUD69874.1]
  NRBB02_0473 [AUD68595.1]
  NRBB02_0470 [AUD68592.1]
GT4
  NRBB02_0624 [AUD68743.1]
  NRBB02_0954 [AUD69065.1]
  NRBB02_0468 [AUD68590.1]
GT35
  NRBB02_0859 (fragment) [AUD68971.1]
  NRBB02_0077 [AUD68210.1]
GT119
  NRBB02_1268 [AUD69368.1]
  NRBB02_0087 [AUD68220.1]
GT122
  NRBB02_0475 (fragment) [AUD68597.1]
CE9
  NRBB02_1256 [AUD69356.1]
  NRBB02_0860 [AUD68972.1]
CBM48+GH13
  NRBB02_0781 [AUD68895.1]
CBM50
  NRBB02_1280 [AUD69380.1]